# Cell cycle organisation > germline development > embryogenesis

Organism: Oryza alta
Source: MapMan bin assignment (PLAZA 5.0)

Cell cycle organisation > germline development > embryogenesis > regulatory factor (GEX1) (4):
GWHGAZTO045491 GWHGAZTO051590 GWHGAZTO092968 GWHGAZTO098011

Cell cycle organisation > germline development > embryogenesis > regulatory factor (GEX3) (2):
- GWHGAZTO003726
- GWHGAZTO056099

Cell cycle organisation > germline development > embryogenesis > regulatory factor (GCD1) (2):
- GWHGAZTO005531
- GWHGAZTO057860

Cell cycle organisation > germline development > embryogenesis > E3 ubiquitin protein ligase (RHF) (4):
GWHGAZTO012465 GWHGAZTO027045 GWHGAZTO064507 GWHGAZTO076921

Identifier: 13.7.4
Parent bin: Cell cycle organisation > germline development
Child terms with annotated genes: Cell cycle organisation > germline development > embryogenesis > regulatory factor (GEX1) (4); Cell cycle organisation > germline development > embryogenesis > regulatory factor (GEX3) (2); Cell cycle organisation > germline development > embryogenesis > regulatory factor (GCD1) (2); Cell cycle organisation > germline development > embryogenesis > E3 ubiquitin protein ligase (RHF) (4)
